One subsystem of AGORA2 Paeniclostridium sordellii R27882, a genome-scale metabolic model of Paeniclostridium sordellii R27882, version 2.01: 17 reactions and 35 genes.
Reactions are grouped by the subsystem they have in other AGORA2 strains.

1. 5-Aminopentanoate:lipoate oxidoreductase (cyclizing), EC 1.4.1.12, 1.21.4.1
   5-Aminopentanoate + Lipoate <=> dihydrolipoate + proton + D-proline  (cytoplasm)
   Genes: Paeniclostridium_sordellii_R27882__.RAST.CDS.2878 or Paeniclostridium_sordellii_R27882__.RAST.CDS.2879 or Paeniclostridium_sordellii_R27882__.RAST.CDS.2877 or Paeniclostridium_sordellii_R27882__.RAST.CDS.2876 or Paeniclostridium_sordellii_R27882__.RAST.CDS.2881 or Paeniclostridium_sordellii_R27882__.RAST.CDS.2881 or Paeniclostridium_sordellii_R27882__.RAST.CDS.2876 or Paeniclostridium_sordellii_R27882__.RAST.CDS.2877
   MetaNetX MNXR7652

2. proline racemase, EC 5.1.1.4
   L-proline <=> D-proline  (cytoplasm)
   Genes: Paeniclostridium_sordellii_R27882__.RAST.CDS.2875
   MetaNetX MNXR5681

3. 5-deoxyadenosine nuclosidase
   5-Deoxyadenosine + Water => 5-deoxyribose + Adenine  (cytoplasm)

4. Adenosylmethionine Decarboxylase, EC 4.1.1.50
   S-Adenosyl-L-methionine + proton => S-Adenosylmethioninamine + Carbon dioxide  (cytoplasm)
   Genes: Paeniclostridium_sordellii_R27882__.RAST.CDS.461
   Rhea 15984; KEGG R00178; MetaNetX MNXR95455

5. Arginine deiminase, EC 3.5.3.6
   L-arginine + Water => L-citrulline + Ammonium  (cytoplasm)
   Genes: Paeniclostridium_sordellii_R27882__.RAST.CDS.1458 or Paeniclostridium_sordellii_R27882__.RAST.CDS.452
   MetaNetX MNXR81722

6. arginine decarboxylase, EC 4.1.1.19
   L-arginine + proton => agmatinium(2+) + Carbon dioxide  (cytoplasm)
   Genes: Paeniclostridium_sordellii_R27882__.RAST.CDS.460
   MetaNetX MNXR778

7. agmatinase, EC 3.5.3.11
   agmatinium(2+) + Water => Putrescine + Urea  (cytoplasm)
   Genes: Paeniclostridium_sordellii_R27882__.RAST.CDS.463
   MetaNetX MNXR558

8. urease, EC 3.5.1.5
   Water + 2 proton + Urea => Carbon dioxide + 2 Ammonium  (cytoplasm)
   Genes: (Paeniclostridium_sordellii_R27882__.RAST.CDS.1546 and Paeniclostridium_sordellii_R27882__.RAST.CDS.1547 and Paeniclostridium_sordellii_R27882__.RAST.CDS.1545) or (Paeniclostridium_sordellii_R27882__.RAST.CDS.1549 and Paeniclostridium_sordellii_R27882__.RAST.CDS.1551 and unknown gene and Paeniclostridium_sordellii_R27882__.RAST.CDS.1550)
   MetaNetX MNXR84402

9. Carbamate kinase, EC 2.7.2.2
   ATP + Carbon dioxide + Ammonium <=> ADP + Carbamoyl phosphate + 2 proton  (cytoplasm)
   Genes: Paeniclostridium_sordellii_R27882__.RAST.CDS.1460 or Paeniclostridium_sordellii_R27882__.RAST.CDS.454
   MetaNetX MNXR81878

10. L-Erythro-4-Hydroxyglutamate:2-Oxoglutarate Aminotransferase, EC 2.6.1.1
   2-Oxoglutarate + erythro-4-hydroxy-L-glutamate(1-) => 4-hydroxy-2-oxoglutarate(2-) + L-glutamate  (cytoplasm)
   Genes: Paeniclostridium_sordellii_R27882__.RAST.CDS.2499 or Paeniclostridium_sordellii_R27882__.RAST.CDS.2317 or Paeniclostridium_sordellii_R27882__.RAST.CDS.2679 or Paeniclostridium_sordellii_R27882__.RAST.CDS.1836 or Paeniclostridium_sordellii_R27882__.RAST.CDS.152 or Paeniclostridium_sordellii_R27882__.RAST.CDS.1204 or Paeniclostridium_sordellii_R27882__.RAST.CDS.2771 or Paeniclostridium_sordellii_R27882__.RAST.CDS.396 or Paeniclostridium_sordellii_R27882__.RAST.CDS.3403
   MetaNetX MNXR33771

11. 2-dehydro-3-deoxy-phosphogluconate aldolase, EC 4.1.2.14
   4-hydroxy-2-oxoglutarate(2-) <=> glyoxylate + Pyruvate  (cytoplasm)
   Genes: Paeniclostridium_sordellii_R27882__.RAST.CDS.1506 and Paeniclostridium_sordellii_R27882__.RAST.CDS.1506
   MetaNetX MNXR1487

12. methylthioadenosine nucleosidase, EC 3.2.2.16
   5-Methylthioadenosine + Water => 5-Methylthio-D-ribose + Adenine  (cytoplasm)
   Genes: (Paeniclostridium_sordellii_R27882__.RAST.CDS.673 or Paeniclostridium_sordellii_R27882__.RAST.CDS.788 or Paeniclostridium_sordellii_R27882__.RAST.CDS.2197 or Paeniclostridium_sordellii_R27882__.RAST.CDS.518) and (Paeniclostridium_sordellii_R27882__.RAST.CDS.518 or Paeniclostridium_sordellii_R27882__.RAST.CDS.673 or Paeniclostridium_sordellii_R27882__.RAST.CDS.788 or Paeniclostridium_sordellii_R27882__.RAST.CDS.2197)
   MetaNetX MNXR3638

13. ornithine cyclodeaminase, EC 4.3.1.12
   Ornithine => Ammonium + L-proline  (cytoplasm)
   Genes: Paeniclostridium_sordellii_R27882__.RAST.CDS.1992
   MetaNetX MNXR83536

14. L-ProlineNADP+ 5-oxidoreductase, EC 1.5.1.2
   Nicotinamide adenine dinucleotide phosphate + L-proline <=> 1-Pyrroline-5-carboxylate + 2 proton + Nicotinamide adenine dinucleotide phosphate - reduced  (cytoplasm)
   Genes: Paeniclostridium_sordellii_R27882__.RAST.CDS.2074
   MetaNetX MNXR7299

15. L-ProlineNAD+ 5-Oxidoreductase, EC 1.5.1.2, 1.5.99.8
   Nicotinamide adenine dinucleotide + L-proline => 1-Pyrroline-5-carboxylate + 2 proton + Nicotinamide adenine dinucleotide - reduced  (cytoplasm)
   Genes: Paeniclostridium_sordellii_R27882__.RAST.CDS.2074
   Rhea 14108; KEGG R01248; MetaNetX MNXR102303

16. Proline Dehydrogenase, EC 1.5.-.-, 1.5.99.8
   Flavin adenine dinucleotide oxidized + L-proline => 1-Pyrroline-5-carboxylate + Flavin adenine dinucleotide reduced + proton  (cytoplasm)
   KEGG R10507; MetaNetX MNXR103187

17. Proline dehydrogenase (trans-4-Hydroxy-L-proline), EC 1.5.99.8
   trans-4-hydroxy-L-proline + Flavin adenine dinucleotide oxidized <=> L-1-Pyrroline-3-hydroxy-5-carboxylate + Flavin adenine dinucleotide reduced + proton  (cytoplasm)
   MetaNetX MNXR85051

Subsystem: Arginine and proline metabolism